Organism: Lotus japonicus
Source: MapMan bin assignment (PLAZA 5.0)

Genes assigned to this bin (1):
- Lj2g0023320

MapMan bin: Lipid metabolism > lipid degradation > fatty acid degradation > auxiliary degradation activities > acyl-CoA thioesterase
Identifier: 5.7.3.5.4
Parent bin: Lipid metabolism > lipid degradation > fatty acid degradation > auxiliary degradation activities
